Organism: Comamonas suwonensis. Proteins placed by automatic annotation (unreviewed entries).

Other members. Genes: folK (HF327_017395, A0A843B9B2)

Pathway: tetrahydrofolate biosynthesis (cofactor biosynthesis) in Comamonas suwonensis.
